Purine and Pyrimidine Biosynthesis in Acetobacter cibinongensis 4H 1
Subsystem of EMBL GEMs Acetobacter cibinongensis 4H 1, a genome-scale metabolic model of Acetobacter cibinongensis 4H 1. It holds 22 reactions and 20 genes.
The model file names no subsystems; reactions are grouped by the subsystem or pathway that their identifiers have in BiGG, VMH, KEGG or MetaCyc, so a group may be only a fragment of its pathway.

- L-Aspartate + GTP + IMP -> N6-(1,2-Dicarboxyethyl)-AMP + GDP + 2 H+ + Phosphate in the cytosol. Adenylosuccinate synthase (EC 6.3.4.4), encoded by WP_048839110.1.
- N6-(1,2-Dicarboxyethyl)-AMP <-> AMP + Fumarate in the cytosol. Adenylsuccinate lyase (EC 4.3.2.2), encoded by WP_048839245.1.
- (S)-2-[5-Amino-1-(5-phospho-D-ribosyl)imidazole-4-carboxamido]succinate <-> 5-Amino-1-(5-Phospho-D-ribosyl)imidazole-4-carboxamide + Fumarate in the cytosol. Adenylosuccinate lyase (EC 4.3.2.2), encoded by WP_048839245.1.
- 10-Formyltetrahydrofolate + 5-Amino-1-(5-Phospho-D-ribosyl)imidazole-4-carboxamide <-> 5-Formamido-1-(5-phospho-D-ribosyl)imidazole-4-carboxamide + 5,6,7,8-Tetrahydrofolate in the cytosol. Phosphoribosylaminoimidazolecarboxamide formyltransferase (EC 2.1.2.3), encoded by WP_048837729.1.
- H2O + IMP <-> 5-Formamido-1-(5-phospho-D-ribosyl)imidazole-4-carboxamide in the cytosol. IMP cyclohydrolase (EC 3.5.4.10), encoded by WP_048837729.1.
- 10-Formyltetrahydrofolate + N1-(5-Phospho-D-ribosyl)glycinamide <-> N2-Formyl-N1-(5-phospho-D-ribosyl)glycinamide + H+ + 5,6,7,8-Tetrahydrofolate in the cytosol. Phosphoribosylglycinamide formyltransferase (EC 2.1.2.2), encoded by WP_048838046.1.
- ATP + N2-Formyl-N1-(5-phospho-D-ribosyl)glycinamide + L-Glutamine + H2O -> ADP + 2-(Formamido)-N1-(5-phospho-D-ribosyl)acetamidine + L-Glutamate + H+ + Phosphate in the cytosol. Phosphoribosylformylglycinamidine synthase (EC 6.3.5.3), encoded by WP_048839248.1 or WP_048839249.1.
- ATP + 2-(Formamido)-N1-(5-phospho-D-ribosyl)acetamidine -> ADP + 5-amino-1-(5-phospho-D-ribosyl)imidazole + 2 H+ + Phosphate in the cytosol. Phosphoribosylaminoimidazole synthase (EC 6.3.3.1), encoded by WP_048838047.1.
- 5-amino-1-(5-phospho-D-ribosyl)imidazole + ATP + Bicarbonate -> 5-phosphoribosyl-5-carboxyaminoimidazole + ADP + H+ + Phosphate in the cytosol. Phosphoribosylaminoimidazole carboxylase (EC 6.3.4.18), encoded by WP_048839375.1.
- 5-amino-1-(5-phospho-D-ribosyl)imidazole-4-carboxylate <-> 5-phosphoribosyl-5-carboxyaminoimidazole in the cytosol. Phosphoribosylaminoimidazole carboxylase (mutase rxn) (EC 5.4.99.18), encoded by WP_084597651.1.
- L-Aspartate + Carbamoyl phosphate -> N-Carbamoyl-L-aspartate + H+ + Phosphate in the cytosol. Aspartate carbamoyltransferase (EC 2.1.3.2), encoded by WP_048838301.1.
- (S)-Dihydroorotate + H2O <-> N-Carbamoyl-L-aspartate + H+ in the cytosol. Dihydroorotase (EC 3.5.2.3), encoded by WP_048838302.1 or WP_048839059.1.
- ATP + L-Glutamine + H2O + UTP -> ADP + CTP + L-Glutamate + 2 H+ + Phosphate in the cytosol. CTP synthase (glutamine) (EC 6.3.4.2), encoded by WP_048839226.1.
- (S)-Dihydroorotate + Ubiquinone-8 -> Orotate + Ubiquinol-8 in the cytosol. Dihydoorotic acid dehydrogenase (quinone8), no gene assigned.
- Orotidine 5'-phosphate + Diphosphate <-> Orotate + 5-Phospho-alpha-D-ribose 1-diphosphate in the cytosol. Orotate phosphoribosyltransferase (EC 2.4.2.10), encoded by WP_048839357.1.
- L-Glutamine + H2O + 5-Phospho-alpha-D-ribose 1-diphosphate -> L-Glutamate + Diphosphate + 5-Phospho-beta-D-ribosylamine in the cytosol. Glutamine phosphoribosyldiphosphate amidotransferase (EC 2.4.2.14), encoded by WP_048837542.1.
- ATP + Glycine + 5-Phospho-beta-D-ribosylamine <-> ADP + N1-(5-Phospho-D-ribosyl)glycinamide + H+ + Phosphate in the cytosol. Phosphoribosylglycinamide synthase (EC 6.3.4.13), encoded by WP_048838047.1 or WP_048839149.1.
- H2O + IMP + NAD+ -> H+ + NADH + Xanthosine 5'-phosphate in the cytosol. IMP dehydrogenase (EC 1.1.1.205), encoded by WP_048837149.1.
- ATP + Ammonium + Xanthosine 5'-phosphate -> AMP + GMP + 2 H+ + Diphosphate in the cytosol. GMP synthase (EC 6.3.5.2), encoded by WP_048837707.1.
- ATP + L-Glutamine + H2O + Xanthosine 5'-phosphate -> AMP + L-Glutamate + GMP + 2 H+ + Diphosphate in the cytosol. GMP synthase (EC 6.3.5.2), encoded by WP_048837707.1.
- H+ + Orotidine 5'-phosphate -> CO2 + UMP in the cytosol. Orotidine-5'-phosphate decarboxylase (EC 4.1.1.23), encoded by WP_048837445.1.
- 5-amino-1-(5-phospho-D-ribosyl)imidazole-4-carboxylate + L-Aspartate + ATP -> (S)-2-[5-Amino-1-(5-phospho-D-ribosyl)imidazole-4-carboxamido]succinate + ADP + H+ + Phosphate in the cytosol. Phosphoribosylaminoimidazolesuccinocarboxamide synthase (EC 6.3.2.6), encoded by WP_048839405.1.